Pantothenate and CoA biosynthesis in Sutterella seckii
Subsystem of 1944635.3 (emmamglass/ProbioticsAndWomensHealth), a genome-scale metabolic model of Sutterella seckii. It holds 9 reactions and 8 genes.
The model file names no subsystems; reactions are grouped by the subsystem or pathway that their identifiers have in BiGG, VMH, KEGG or MetaCyc, so a group may be only a fragment of its pathway.
The model names genes by KEGG entries, such as sutk:FG381_11650. These are probably homologs, not this organism's own genes.

1. CoA:apo-[acyl-carrier-protein] pantetheinephosphotransferase, EC 2.7.8.-, 2.7.8.7
   apo-ACP + CoA <=> Adenosine 3-5-bisphosphate + ACP  (cytosol)
   Genes: sutk:FG381_11650 or jab:VN23_17725

2. ATP:pantothenate 4'-phosphotransferase, EC 2.7.1.33, 2.7.1.34
   Pantetheine + ATP <=> Phosphopantetheine + ADP + H+  (cytosol)
   Genes: sutk:FG381_07905

3. Pantetheine-Phosphate Adenylyltransferase, EC 2.7.7.3
   ATP + Phosphopantetheine => PPi + Dephospho-CoA  (cytosol)
   Genes: sutk:FG381_07480

4. Dephospho-Coa Kinase, EC 2.7.1.24
   Dephospho-CoA + ATP => CoA + ADP + H+  (cytosol)
   Genes: ntt:TAO_1727 or sutk:FG381_09155

5. ATP:pantothenate 4'-phosphotransferase, EC 2.7.1.33
   PAN + ATP <=> 4-phosphopantothenate + ADP + H+  (cytosol)
   Genes: sutk:FG381_07905

6. (R)-4'-Phosphopantothenate:L-Cysteine Ligase, EC 6.3.2.5
   4-phosphopantothenate + CTP + L-Cysteine => PPi + CMP + 2 H+ + (R)-4'-Phosphopantothenoyl-L-cysteine  (cytosol)
   Genes: sutk:FG381_10175

7. ATP:pantothenate 4'-phosphotransferase, EC 2.7.1.33
   N-Pantothenoylcysteine + ATP <=> (R)-4'-Phosphopantothenoyl-L-cysteine + ADP + H+  (cytosol)
   Genes: sutk:FG381_07905

8. N-[(R)-4'-Phosphopantothenoyl]-L-cysteine carboxy-lyase, EC 4.1.1.36
   (R)-4'-Phosphopantothenoyl-L-cysteine + H+ => CO2 + Phosphopantetheine  (cytosol)
   Genes: sutk:FG381_10175

9. Acetolactate Synthase, EC 2.2.1.6
   2 Pyruvate + H+ => ALCTT + CO2  (cytosol)
   Genes: rub:GBA63_11955